Organism: Methylovirgula ligni. Proteins placed by automatic annotation (unreviewed entries).

Sub-pathway: 7,8-dihydroneopterin triphosphate from GTP
Step 1 of 1: GTP cyclohydrolase I (EC 3.5.4.16). Genes: folE (DES32_2265, A0A3D9YUD1)
  GTP + H2O = 7,8-dihydroneopterin 3'-triphosphate + formate + H(+) [RHEA:17473]

Pathway: 7,8-dihydroneopterin triphosphate biosynthesis (cofactor biosynthesis) in Methylovirgula ligni.
